DUMP biosynthesis in Psychroflexus halocasei

Class: Pyrimidine metabolism. Proteins placed by automatic annotation (unreviewed entries).

Sub-pathway: dUMP from dCTP (dUTP route)
Step 2 of 2: dUTP diphosphatase (EC 3.6.1.23). Genes: dut (SAMN05421540_101314, A0A1H3VWE6)
  dUTP + H2O = dUMP + diphosphate + H(+) [RHEA:10248]
